MapMan bin: Cytoskeleton organisation > microtubular network > microtubule dynamics > cortical microtubule organisation
Species: Marchantia polymorpha
Database: MapMan bin assignment (PLAZA 5.0)
Identifier: 20.1.5.4
Parent bin: Cytoskeleton organisation > microtubular network > microtubule dynamics
Child terms with annotated genes: Cytoskeleton organisation > microtubular network > microtubule dynamics > cortical microtubule organisation > Exocyst complex recruiting factor (VETH) (1); Cytoskeleton organisation > microtubular network > microtubule dynamics > cortical microtubule organisation > regulatory protein (CORD) (1)

Cytoskeleton organisation > microtubular network > microtubule dynamics > cortical microtubule organisation > Exocyst complex recruiting factor (VETH) (1):
- Mapoly0001s0427

Cytoskeleton organisation > microtubular network > microtubule dynamics > cortical microtubule organisation > regulatory protein (CORD) (1):
- Mapoly0073s0066
